Glutathione metabolism in Lactobacillus algidus DSM 15638
Subsystem of AGORA2 Lactobacillus algidus DSM 15638, a genome-scale metabolic model of Lactobacillus algidus DSM 15638, version 2.01. It holds 3 reactions and 3 genes.
Reactions are grouped by the subsystem they have in other AGORA2 strains.

1. Alanyl Aminopeptidase (Cys-Gly), EC 3.4.11.1, 3.4.11.2, 3.4.11.23, 3.4.13.-, 3.4.13.18
   L-cysteinylglycine + H2O → L-cysteine + Glycine  (cytoplasm)
   Genes: FC66_RS05530 or FC66_RS00595
   Rhea 28786; KEGG R00899; MetaNetX MNXR95828

2. Gamma-glutamyltransferase, EC 2.3.2.2
   L-cysteinylglycine + L-glutamate → Reduced glutathione + H2O  (cytoplasm)
   MetaNetX MNXR31648

3. glutathione disulfide reductase, EC 1.8.1.7
   2 Reduced glutathione + NADP+ ⇌ Oxidized glutathione + H+ + NADPH  (cytoplasm)
   Genes: FC66_RS06885
   MetaNetX MNXR2826

Genes: FC66_RS05530, FC66_RS00595, FC66_RS06885